EMBL GEMs Marinobacter nitratireducens AK21: Exchange and demand reactions
Organism: Marinobacter nitratireducens AK21
139 reactions.

Boundary reactions, extracellular space, both ways: D-Glucose; H2O; H+; 2-Phosphoglycolate; D-Glycerate 2-phosphate; L-Leucine; 3-Methylbutanoic acid; 3-Phospho-D-glycerate; L-Alanine; 4-Hydroxy-L-threonine; Chloride; Acetaldehyde; Acetate; Choline; Cis-Aconitate; Phosphate; Ammonium; Adenine; Acetamide; L-Asparagine; L-Cysteine; D-Alanine; L-Glutamine; Glycine; L-Threonine; Allantoin; Maltose; D Arabinose; Fe3+; L-Lysine; Ornithine; L-Aspartate; Arsenite; Arsenate; Potassium; L-Proline; Methanol; Butyrate (n-C4:0); Benzoate; Calcium; Citrate; Magnesium; Mn2+; Co2+; Zinc; Succinate; Formate; Cold adapted KDO(2)-lipid (A); Oxalate; CO2; Cu2+; Cu+; O2; L-Cystathionine; L-Glutamate; Diacetyl; Decanoate (n-C10:0); Dodecanoate (n-C12:0); D-Lactate; Dimethyl sulfide; Dimethyl sulfoxide; Deoxyribose; D-Serine; Hexadecanoate (n-C16:0); Hexadecenoate (n-C16:1); Octadecanoate (n-C18:0); Octadecenoate (n-C18:1); Tetradecanoate (n-C14:0); Ethanolamine; Ethanol; H2; Fe2+; Fe-enterobactin; Formamide; Sn-Glycero-3-phosphoethanolamine; Glycerophosphoglycerol; Reduced glutathione; D-Gluconate; D-Glucarate; D-Glucuronate; Glycine betaine; Glycerol; Oxidized glutathione; Hydrogen peroxide; Guanine; Hydrogen sulfide; L-Histidine; 4-Hydroxyphenylacetate; Hypoxanthine; Isobutyrate; Isocitrate; L-Isoleucine; Myo-Inositol; KDO(2)-lipid IV(A); L-Lactate; D-Malate; D-Mannose 1-phosphate; Melibiose; L-Methionine; L Methionine S oxide; Molybdate; Undecaprenyl diphosphate; Nitrous oxide; Nitrite; Nitrate; Nitric oxide; Oxaloacetate; Undecaprenyl diphosphate galactose-rhamnose-mannose-abequose-acetyl; Octanoate (n-C8:0); Phenylacetic acid; Propionate (n-C3:0); L-Prolinylglycine; Putrescine; Pyruvate; Sulfate; Urate; L-Valine; Raffinose; Spermidine; Salmochelin-S4-Fe-III; Salmochelin-S4; Sulfur; L-tartrate; Tetrathionate; Thymine; Trehalose; Thiosulfate; Tetradecenoate (n-C14:1); Undecaprenyl phosphate; Uracil; Xanthosine.

Boundary reactions, cytosol, leaves the system: 2-Octaprenyl-6-hydroxyphenol; P-Cresol; 4-Hydroxy-benzyl alcohol; 5'-deoxyribose; Bis-molybdopterin guanine dinucleotide; Heme O; Lipoate (protein bound); Siroheme.